Organism: Erythrobacter mangrovi. Proteins placed by automatic annotation (unreviewed entries).

Sub-pathway: pyridoxine 5'-phosphate from D-erythrose 4-phosphate
Step 4 of 5: 4-hydroxythreonine-4-phosphate dehydrogenase (EC 1.1.1.262). Genes: pdxA (HQR01_02545, A0A7D4ASR8)
  4-(phosphooxy)-L-threonine + NAD(+) = 3-amino-2-oxopropyl phosphate + CO2 + NADH [RHEA:32275]
Step 5 of 5: pyridoxine 5'-phosphate synthase (EC 2.6.99.2). Genes: pdxJ (HQR01_00310, A0A7D3XG11)
  3-amino-2-oxopropyl phosphate + 1-deoxy-D-xylulose 5-phosphate = pyridoxine 5'-phosphate + phosphate + 2 H2O + H(+) [RHEA:15265]

Pathway: pyridoxine 5'-phosphate biosynthesis (cofactor biosynthesis) in Erythrobacter mangrovi.
